Riboflavin/FAD biosynthesis in Candidatus Nanosynbacter lyticus TM7x

Genome GCF_000803625.1 (Other_Bacteria); 1 of 12 orthologous groups present.

- RibL, FAD synthase (COG0615; EC 2.7.7.2): TM7x_RS03600 (WP_039327879.1, 145 aa)
  FMN + ATP + H(+) = FAD + diphosphate
Not found in this genome: ribA (COG0807), gch3 (COG2429), ArfB (COG1402), RibD1 (COG0117), RibD2 (COG1985), RibB (COG0108), RibE (COG0054), RibC (COG0307), RibCA (COG1731), RifK (COG1339), RibF1 (COG0196)
